Clusters of the STRING functional association network
Organism: Corchorus capsularis

Mixed, incl. Flowering-promoting factor 1, and NuA4 histone acetyltransferase complex: CCACVL1_28450, CCACVL1_24226, CCACVL1_14613, CCACVL1_08347, CCACVL1_06496
Mostly uncharacterized, incl. Stress-response A/B barrel domain-containing protein HS1/DABB1-like, and Stress enhanced protein 1/2, chloroplastic: CCACVL1_29563, CCACVL1_27648, CCACVL1_27108, CCACVL1_25504, CCACVL1_22234, CCACVL1_21298, CCACVL1_19786, CCACVL1_19390, CCACVL1_19039, CCACVL1_16219, CCACVL1_15146, CCACVL1_14448, CCACVL1_12685, CCACVL1_11583, CCACVL1_09943, CCACVL1_08002, CCACVL1_05120, CCACVL1_04161, CCACVL1_02542, CCACVL1_01580, CCACVL1_00354
Mixed, incl. Stress-response A/B barrel domain-containing protein HS1/DABB1-like, and Stress enhanced protein 1/2, chloroplastic: CCACVL1_29563, CCACVL1_27108, CCACVL1_19786, CCACVL1_19390, CCACVL1_16219, CCACVL1_14448, CCACVL1_12685, CCACVL1_11583, CCACVL1_09943, CCACVL1_08002, CCACVL1_04161, CCACVL1_02542, CCACVL1_01580, CCACVL1_00354
Mixed, incl. Stress-response A/B barrel domain-containing protein HS1/DABB1-like, and Stress enhanced protein 1/2, chloroplastic: CCACVL1_27108, CCACVL1_19786, CCACVL1_16219, CCACVL1_11583, CCACVL1_02542, CCACVL1_00354
Mixed, incl. Carotenoid catabolic process, and Histone methyltransferase activity (H3-K4 specific): CCACVL1_29563, CCACVL1_19390, CCACVL1_14448, CCACVL1_12685, CCACVL1_08002, CCACVL1_04161
Mostly uncharacterized, incl. HUWE1-associated protein modifying stress responses-like, and ApaG domain: CCACVL1_27629, CCACVL1_26905, CCACVL1_26904, CCACVL1_26558, CCACVL1_26174, CCACVL1_24773, CCACVL1_24208, CCACVL1_24104, CCACVL1_23433, CCACVL1_23215, CCACVL1_22024, CCACVL1_21228, CCACVL1_20127, CCACVL1_19060, CCACVL1_19018, CCACVL1_17174, CCACVL1_16449, CCACVL1_16412, CCACVL1_16131, CCACVL1_15604, CCACVL1_15132, CCACVL1_15060, CCACVL1_14831, CCACVL1_14264, CCACVL1_12969, CCACVL1_12907, CCACVL1_12776, CCACVL1_12623, CCACVL1_11777, CCACVL1_11270, CCACVL1_10025, CCACVL1_09393, CCACVL1_07902, CCACVL1_07296, CCACVL1_05859, CCACVL1_05595, CCACVL1_04019, CCACVL1_03923, CCACVL1_02923, CCACVL1_02745, CCACVL1_00049
Mostly uncharacterized, incl. Metallothionein, and SET domain-containing protein 9: CCACVL1_26558, CCACVL1_26174, CCACVL1_24773, CCACVL1_24208, CCACVL1_23215, CCACVL1_22024, CCACVL1_21228, CCACVL1_19060, CCACVL1_19018, CCACVL1_17174, CCACVL1_16449, CCACVL1_16412, CCACVL1_16131, CCACVL1_15604, CCACVL1_15060, CCACVL1_14831, CCACVL1_14264, CCACVL1_12969, CCACVL1_12907, CCACVL1_12776, CCACVL1_11777, CCACVL1_11270, CCACVL1_10025, CCACVL1_09393, CCACVL1_07902, CCACVL1_07296, CCACVL1_05859, CCACVL1_05595, CCACVL1_03923, CCACVL1_02745, CCACVL1_00049
Mostly uncharacterized, incl. Metallothionein, and Negative regulation of organ growth: CCACVL1_26558, CCACVL1_26174, CCACVL1_24773, CCACVL1_24208, CCACVL1_23215, CCACVL1_22024, CCACVL1_21228, CCACVL1_19060, CCACVL1_17174, CCACVL1_16449, CCACVL1_16412, CCACVL1_15604, CCACVL1_15060, CCACVL1_14264, CCACVL1_12969, CCACVL1_12907, CCACVL1_11270, CCACVL1_10025, CCACVL1_07902, CCACVL1_05595, CCACVL1_02745
Mixed, incl. Metallothionein, and Negative regulation of organ growth: CCACVL1_26558, CCACVL1_26174, CCACVL1_23215, CCACVL1_21228, CCACVL1_17174, CCACVL1_15604, CCACVL1_15060, CCACVL1_12969, CCACVL1_07902, CCACVL1_05595
Mixed, incl. Metallothionein, and Aldehyde oxidase activity: CCACVL1_26174, CCACVL1_21228, CCACVL1_17174, CCACVL1_12969, CCACVL1_07902
Mixed, incl. Domain of unknown function DUF1995, and Forkhead associated domain: CCACVL1_24208, CCACVL1_16412, CCACVL1_14264, CCACVL1_12907, CCACVL1_10025, CCACVL1_02745
Mixed, incl. SET domain-containing protein 9, and Multicellular organismal movement: CCACVL1_19018, CCACVL1_16131, CCACVL1_14831, CCACVL1_12776, CCACVL1_11777, CCACVL1_09393, CCACVL1_07296, CCACVL1_05859, CCACVL1_03923, CCACVL1_00049
Mixed, incl. SET domain-containing protein 9, and Etioplast: CCACVL1_14831, CCACVL1_12776, CCACVL1_11777, CCACVL1_09393, CCACVL1_03923
Mixed, incl. Outer kinetochore, and Respiratory chain complex IV assembly: CCACVL1_27629, CCACVL1_24104, CCACVL1_23433, CCACVL1_15132, CCACVL1_04019
Mixed, incl. Tetratricopeptide repeat, and PORR family: CCACVL1_29901, CCACVL1_27736, CCACVL1_24974, CCACVL1_21196, CCACVL1_19087, CCACVL1_18419, CCACVL1_17663
Mixed, incl. Lateral organ boundaries (LOB) domain, and Tetraspani, plant: CCACVL1_30868, CCACVL1_30679, CCACVL1_30281, CCACVL1_29005, CCACVL1_28804, CCACVL1_28085, CCACVL1_27867, CCACVL1_27864, CCACVL1_27513, CCACVL1_27136, CCACVL1_26959, CCACVL1_26957, CCACVL1_26667, CCACVL1_25379, CCACVL1_24962, CCACVL1_24428, CCACVL1_24179, CCACVL1_24089, CCACVL1_24090, CCACVL1_23804, CCACVL1_23768, CCACVL1_23615, CCACVL1_23364, CCACVL1_22564, CCACVL1_19953, CCACVL1_19632, CCACVL1_19287, CCACVL1_19247, CCACVL1_19074, CCACVL1_18665, CCACVL1_18664, CCACVL1_18486, CCACVL1_18126, CCACVL1_17838, CCACVL1_15843, CCACVL1_15753, CCACVL1_15676, CCACVL1_14337, CCACVL1_13627, CCACVL1_13180, CCACVL1_12561, CCACVL1_11770, CCACVL1_11749, CCACVL1_11729, CCACVL1_10794, CCACVL1_10272, CCACVL1_10158, CCACVL1_09604, CCACVL1_08447, CCACVL1_07691, CCACVL1_05755, CCACVL1_05122, CCACVL1_04636, CCACVL1_02649, CCACVL1_02292, CCACVL1_01936, CCACVL1_00691, CCACVL1_00498, CCACVL1_00299, CCACVL1_00307
Mixed, incl. Lateral organ boundaries (LOB) domain, and Putative O-fucosyltransferase, plant: CCACVL1_30868, CCACVL1_30281, CCACVL1_29005, CCACVL1_28085, CCACVL1_27867, CCACVL1_27864, CCACVL1_27513, CCACVL1_27136, CCACVL1_26959, CCACVL1_26667, CCACVL1_25379, CCACVL1_24962, CCACVL1_24428, CCACVL1_24179, CCACVL1_24089, CCACVL1_24090, CCACVL1_23804, CCACVL1_23768, CCACVL1_23615, CCACVL1_23364, CCACVL1_19953, CCACVL1_19632, CCACVL1_19287, CCACVL1_19247, CCACVL1_19074, CCACVL1_18665, CCACVL1_18664, CCACVL1_18486, CCACVL1_18126, CCACVL1_17838, CCACVL1_15843, CCACVL1_15753, CCACVL1_15676, CCACVL1_14337, CCACVL1_13627, CCACVL1_13180, CCACVL1_12561, CCACVL1_11770, CCACVL1_11749, CCACVL1_11729, CCACVL1_10794, CCACVL1_10272, CCACVL1_10158, CCACVL1_09604, CCACVL1_08447, CCACVL1_07691, CCACVL1_05122, CCACVL1_01936, CCACVL1_00691, CCACVL1_00498, CCACVL1_00299, CCACVL1_00307
Mixed, incl. Putative O-fucosyltransferase, plant, and Lateral organ boundaries (LOB) domain: CCACVL1_30868, CCACVL1_30281, CCACVL1_29005, CCACVL1_27867, CCACVL1_27864, CCACVL1_27513, CCACVL1_27136, CCACVL1_26959, CCACVL1_26667, CCACVL1_25379, CCACVL1_24962, CCACVL1_24428, CCACVL1_24179, CCACVL1_24090, CCACVL1_23804, CCACVL1_23768, CCACVL1_23615, CCACVL1_23364, CCACVL1_19953, CCACVL1_19287, CCACVL1_19247, CCACVL1_19074, CCACVL1_18665, CCACVL1_18664, CCACVL1_18486, CCACVL1_15843, CCACVL1_15676, CCACVL1_14337, CCACVL1_13627, CCACVL1_13180, CCACVL1_12561, CCACVL1_11770, CCACVL1_11749, CCACVL1_11729, CCACVL1_10794, CCACVL1_10272, CCACVL1_10158, CCACVL1_09604, CCACVL1_08447, CCACVL1_07691, CCACVL1_05122, CCACVL1_01936, CCACVL1_00691, CCACVL1_00498, CCACVL1_00299
Mixed, incl. Lateral organ boundaries (LOB) domain, and Putative O-fucosyltransferase, plant: CCACVL1_30868, CCACVL1_30281, CCACVL1_29005, CCACVL1_27867, CCACVL1_27864, CCACVL1_27136, CCACVL1_26667, CCACVL1_25379, CCACVL1_24962, CCACVL1_24428, CCACVL1_24179, CCACVL1_24090, CCACVL1_23804, CCACVL1_23768, CCACVL1_23615, CCACVL1_23364, CCACVL1_19953, CCACVL1_19287, CCACVL1_19247, CCACVL1_19074, CCACVL1_18665, CCACVL1_18664, CCACVL1_18486, CCACVL1_15676, CCACVL1_14337, CCACVL1_13627, CCACVL1_13180, CCACVL1_11770, CCACVL1_10794, CCACVL1_10272, CCACVL1_10158, CCACVL1_09604, CCACVL1_08447, CCACVL1_07691, CCACVL1_05122, CCACVL1_01936, CCACVL1_00691, CCACVL1_00498, CCACVL1_00299
Mixed, incl. Lateral organ boundaries (LOB) domain, and Putative O-fucosyltransferase, plant: CCACVL1_30868, CCACVL1_30281, CCACVL1_29005, CCACVL1_27867, CCACVL1_27864, CCACVL1_27136, CCACVL1_26667, CCACVL1_25379, CCACVL1_24962, CCACVL1_24428, CCACVL1_24179, CCACVL1_24090, CCACVL1_23615, CCACVL1_19953, CCACVL1_19287, CCACVL1_19247, CCACVL1_19074, CCACVL1_18665, CCACVL1_18664, CCACVL1_18486, CCACVL1_15676, CCACVL1_14337, CCACVL1_13180, CCACVL1_10794, CCACVL1_10272, CCACVL1_10158, CCACVL1_09604, CCACVL1_07691, CCACVL1_05122, CCACVL1_01936, CCACVL1_00691, CCACVL1_00498, CCACVL1_00299
Mixed, incl. Cellulose biosynthesis, and Lateral organ boundaries (LOB) domain: CCACVL1_30868, CCACVL1_30281, CCACVL1_29005, CCACVL1_27867, CCACVL1_27864, CCACVL1_27136, CCACVL1_26667, CCACVL1_25379, CCACVL1_24428, CCACVL1_24179, CCACVL1_23615, CCACVL1_19287, CCACVL1_19247, CCACVL1_18665, CCACVL1_18664, CCACVL1_18486, CCACVL1_13180, CCACVL1_10794, CCACVL1_10158, CCACVL1_09604, CCACVL1_07691, CCACVL1_05122, CCACVL1_01936, CCACVL1_00691, CCACVL1_00498
Mostly uncharacterized, incl. Cellulose biosynthesis, and Regulation of translation in response to stress: CCACVL1_30868, CCACVL1_29005, CCACVL1_27867, CCACVL1_27864, CCACVL1_26667, CCACVL1_24179, CCACVL1_19287, CCACVL1_19247, CCACVL1_18665, CCACVL1_18664, CCACVL1_18486, CCACVL1_13180, CCACVL1_10794, CCACVL1_09604, CCACVL1_07691, CCACVL1_01936, CCACVL1_00691, CCACVL1_00498
Mixed, incl. Cellulose biosynthesis, and GBF-interacting protein 1, N-terminal: CCACVL1_30868, CCACVL1_29005, CCACVL1_27864, CCACVL1_19287, CCACVL1_19247, CCACVL1_18664, CCACVL1_13180, CCACVL1_10794, CCACVL1_00691, CCACVL1_00498
Cellulose biosynthesis, and GBF-interacting protein 1, N-terminal: CCACVL1_30868, CCACVL1_27864, CCACVL1_19287, CCACVL1_13180, CCACVL1_00498
Mixed, incl. Zinc finger protein 3-like, and Carbohydrate-binding X8 domain-containing protein, plant: CCACVL1_26667, CCACVL1_18665, CCACVL1_18486, CCACVL1_09604, CCACVL1_07691
Mixed, incl. Zinc finger protein JAGGED/STAMENLESS 1-like, and Tetratricopeptide repeat protein POLLENLESS 3/SULFUR DEFICIENCY-INDUCED 1: CCACVL1_30281, CCACVL1_27136, CCACVL1_25379, CCACVL1_23615, CCACVL1_10158, CCACVL1_05122
Mixed, incl. CALMODULIN-BINDING PROTEIN60, and Mucilage extrusion from seed coat: CCACVL1_24962, CCACVL1_19953, CCACVL1_19074, CCACVL1_15676, CCACVL1_00299
Mixed, incl. Protein of unknown function DUF1005, and Porin, eukaryotic type: CCACVL1_23804, CCACVL1_23768, CCACVL1_13627, CCACVL1_11770, CCACVL1_08447
Mixed, incl. Protein SPIRAL1-like, and GEM-like protein: CCACVL1_30679, CCACVL1_26957, CCACVL1_22564, CCACVL1_05755, CCACVL1_02292
Mixed, incl. AtC3H46-like, RNA recognition motif, and Carbohydrate-binding X8 domain-containing protein, plant: CCACVL1_24091, CCACVL1_19407, CCACVL1_18891, CCACVL1_12216, CCACVL1_02763
Heat shock protein binding, and Heat shock protein 70kD, C-terminal domain superfamily: CCACVL1_31073, CCACVL1_30993, CCACVL1_29316, CCACVL1_28520, CCACVL1_28479, CCACVL1_28036, CCACVL1_27844, CCACVL1_27362, CCACVL1_25235, CCACVL1_25210, CCACVL1_25157, CCACVL1_24028, CCACVL1_23679, CCACVL1_23451, CCACVL1_22883, CCACVL1_22190, CCACVL1_21330, CCACVL1_21251, CCACVL1_20352, CCACVL1_19587, CCACVL1_19426, CCACVL1_19261, CCACVL1_19242, CCACVL1_18012, CCACVL1_16686, CCACVL1_15425, CCACVL1_14418, CCACVL1_11895, CCACVL1_10069, CCACVL1_10072, CCACVL1_10062, CCACVL1_09408, CCACVL1_09305, CCACVL1_09069, CCACVL1_08050, CCACVL1_07533, CCACVL1_05222, CCACVL1_03050, CCACVL1_02881, CCACVL1_02443, CCACVL1_00529
Mixed, incl. Betalain biosynthesis, and GEM-like protein: CCACVL1_26688, CCACVL1_25995, CCACVL1_25101, CCACVL1_25114, CCACVL1_14632, CCACVL1_03723
Mixed, incl. Cellulose biosynthesis, and COBRA, plant: CCACVL1_30842, CCACVL1_30075, CCACVL1_29439, CCACVL1_29444, CCACVL1_29390, CCACVL1_27817, CCACVL1_27789, CCACVL1_26967, CCACVL1_26935, CCACVL1_26919, CCACVL1_25364, CCACVL1_24709, CCACVL1_24278, CCACVL1_24019, CCACVL1_23940, CCACVL1_23547, CCACVL1_23142, CCACVL1_22181, CCACVL1_21994, CCACVL1_21942, CCACVL1_21748, CCACVL1_21545, CCACVL1_21307, CCACVL1_21249, CCACVL1_18312, CCACVL1_16898, CCACVL1_16616, CCACVL1_16270, CCACVL1_12529, CCACVL1_10746, CCACVL1_07386, CCACVL1_07088, CCACVL1_04969, CCACVL1_04361, CCACVL1_03883, CCACVL1_03377, CCACVL1_03167, CCACVL1_03048, CCACVL1_02613, CCACVL1_02172, CCACVL1_01881, CCACVL1_01880
Mixed, incl. Cellulose biosynthesis, and COBRA, plant: CCACVL1_30842, CCACVL1_30075, CCACVL1_29390, CCACVL1_27817, CCACVL1_27789, CCACVL1_26967, CCACVL1_26935, CCACVL1_26919, CCACVL1_25364, CCACVL1_24709, CCACVL1_24278, CCACVL1_24019, CCACVL1_23940, CCACVL1_23547, CCACVL1_22181, CCACVL1_21994, CCACVL1_21942, CCACVL1_21748, CCACVL1_21545, CCACVL1_21307, CCACVL1_21249, CCACVL1_18312, CCACVL1_16898, CCACVL1_16616, CCACVL1_16270, CCACVL1_10746, CCACVL1_07386, CCACVL1_07088, CCACVL1_04969, CCACVL1_04361, CCACVL1_03883, CCACVL1_03167, CCACVL1_03048, CCACVL1_02613, CCACVL1_02172, CCACVL1_01881, CCACVL1_01880
Mixed, incl. Cellulose biosynthesis, and COBRA, plant: CCACVL1_30842, CCACVL1_30075, CCACVL1_29390, CCACVL1_27817, CCACVL1_27789, CCACVL1_26967, CCACVL1_26935, CCACVL1_26919, CCACVL1_25364, CCACVL1_24709, CCACVL1_24278, CCACVL1_23940, CCACVL1_23547, CCACVL1_21942, CCACVL1_21748, CCACVL1_21545, CCACVL1_18312, CCACVL1_16898, CCACVL1_16616, CCACVL1_16270, CCACVL1_10746, CCACVL1_07088, CCACVL1_04969, CCACVL1_04361, CCACVL1_03167, CCACVL1_03048, CCACVL1_02172, CCACVL1_01881, CCACVL1_01880
Heat shock protein binding, and Heat shock protein 70kD, C-terminal domain superfamily: CCACVL1_30993, CCACVL1_29316, CCACVL1_28520, CCACVL1_28479, CCACVL1_28036, CCACVL1_27844, CCACVL1_27362, CCACVL1_25235, CCACVL1_25210, CCACVL1_25157, CCACVL1_24028, CCACVL1_23679, CCACVL1_23451, CCACVL1_22190, CCACVL1_21330, CCACVL1_21251, CCACVL1_19587, CCACVL1_19261, CCACVL1_19242, CCACVL1_16686, CCACVL1_15425, CCACVL1_14418, CCACVL1_11895, CCACVL1_10069, CCACVL1_10072, CCACVL1_09408, CCACVL1_09305, CCACVL1_09069, CCACVL1_08050, CCACVL1_07533, CCACVL1_05222, CCACVL1_03050, CCACVL1_02881, CCACVL1_02443
Mixed, incl. Cellulose biosynthesis, and COBRA, plant: CCACVL1_30842, CCACVL1_30075, CCACVL1_27817, CCACVL1_27789, CCACVL1_26935, CCACVL1_26919, CCACVL1_25364, CCACVL1_21942, CCACVL1_18312, CCACVL1_16270, CCACVL1_10746, CCACVL1_07088, CCACVL1_03167, CCACVL1_03048, CCACVL1_02172, CCACVL1_01881, CCACVL1_01880
Mixed, incl. Cellulose biosynthesis, and CALMODULIN-BINDING PROTEIN60: CCACVL1_30075, CCACVL1_27817, CCACVL1_26919, CCACVL1_25364, CCACVL1_21942, CCACVL1_18312, CCACVL1_10746, CCACVL1_07088, CCACVL1_03167, CCACVL1_02172
Cellulose biosynthesis, and START domain: CCACVL1_26919, CCACVL1_21942, CCACVL1_18312, CCACVL1_03167, CCACVL1_02172
Heat shock protein binding, and Heat shock protein 70kD, C-terminal domain superfamily: CCACVL1_30993, CCACVL1_29316, CCACVL1_28479, CCACVL1_28036, CCACVL1_27844, CCACVL1_27362, CCACVL1_25235, CCACVL1_25210, CCACVL1_25157, CCACVL1_23679, CCACVL1_23451, CCACVL1_22190, CCACVL1_21330, CCACVL1_19242, CCACVL1_16686, CCACVL1_15425, CCACVL1_14418, CCACVL1_11895, CCACVL1_10069, CCACVL1_09408, CCACVL1_09305, CCACVL1_09069, CCACVL1_08050, CCACVL1_07533, CCACVL1_05222, CCACVL1_02881, CCACVL1_02443
